L-ascorbate biosynthesis in Nonomuraea montanisoli

Class: Cofactor biosynthesis. Proteins placed by automatic annotation (unreviewed entries).

Other members. Genes: HTZ77_05500 (A0A7Y6M1B5)
